Protoporphyrin-IX biosynthesis in Alpinimonas psychrophila

Class: Porphyrin-containing compound metabolism. Proteins placed by automatic annotation (unreviewed entries).

Sub-pathway: 5-aminolevulinate from L-glutamyl-tRNA(Glu)
Step 1 of 2: glutamyl-tRNA reductase (EC 1.2.1.70). Genes: hemA (FB555_002134, A0A7W3JVP2)
  (S)-4-amino-5-oxopentanoate + tRNA(Glu) + NADP(+) = L-glutamyl-tRNA(Glu) + NADPH + H(+) [RHEA:12344]
Step 2 of 2: glutamate-1-semialdehyde 2,1-aminomutase (EC 5.4.3.8). Genes: hemL (FB555_002142, A0A7W3JVN0)
  (S)-4-amino-5-oxopentanoate = 5-aminolevulinate [RHEA:14265]

Sub-pathway: coproporphyrinogen-III from 5-aminolevulinate
Step 1 of 4: porphobilinogen synthase (EC 4.2.1.24). Genes: FB555_002141 (A0A7W3PPK8)
  2 5-aminolevulinate = porphobilinogen + 2 H2O + H(+) [RHEA:24064]
Step 3 of 4: uroporphyrinogen-III synthase (EC 4.2.1.75). Genes: FB555_002140 (A0A7W3PQ85)
  hydroxymethylbilane = uroporphyrinogen III + H2O [RHEA:18965]
Step 4 of 4: uroporphyrinogen decarboxylase (EC 4.1.1.37). Genes: hemE (FB555_002135, A0A7W3JVG5)
  uroporphyrinogen III + 4 H(+) = coproporphyrinogen III + 4 CO2 [RHEA:19865]
